RNA degradation - Erysipelothrix inopinata
KEGG pathway eio03018
Organism: Erysipelothrix inopinata (Prokaryotes > Bacteria > other Bacillota > Erysipelothrix)
Genes are placed on KEGG's reference pathway by orthology. The organism may not use every step.
Class: Genetic Information Processing > Folding, sorting and degradation

The correct processing, quality control and turnover of cellular RNA molecules are critical to many aspects in the expression of genetic information. In eukaryotes, two major pathways of mRNA decay exist and both pathways are initiated by poly(A) shortening of the mRNA. In the 5' to 3' pathway, this is followed by decapping which then permits the 5' to 3' exonucleolytic degradation of transcripts. In the 3' to 5' pathway, the exosome, a large multisubunit complex, plays a key role. The exosome exists in archaeal cells, too. In bacteria, endoribonuclease E, a key enzyme involved in RNA decay and processing, organizes a protein complex called degradosome. RNase E or R interacts with the phosphate-dependent exoribonuclease polynucleotide phosphorylase, DEAD-box helicases, and additional factors in the RNA-degrading complex.

## Genes
- eno (H9L01_04760): phosphopyruvate hydratase [K01689; EC 4.2.1.11]
- pnp (H9L01_09700): polyribonucleotide nucleotidyltransferase [K00962; EC 2.7.7.8]
- H9L01_03635: DEAD/DEAH box helicase [K11927; EC 5.6.2.7]
- rnr (H9L01_02075): ribonuclease R [K12573; EC 3.1.13.1]
- H9L01_02590: DEAD/DEAH box helicase [K05592; EC 5.6.2.7]
- H9L01_05090: DEAD/DEAH box helicase [K05592; EC 5.6.2.7]
- rny (H9L01_10140): ribonuclease Y [K18682; EC 3.1.-.-]
- H9L01_06740: MBL fold metallo-hydrolase [K12574; EC 3.1.-.-]
- H9L01_09155: ribonuclease J [K12574; EC 3.1.-.-]
- H9L01_10105: ribonuclease J [K12574; EC 3.1.-.-]
- pfkA (H9L01_08885): 6-phosphofructokinase [K00850; EC 2.7.1.11]
- dnaK (H9L01_09080): molecular chaperone DnaK [K04043]
